L-leucine biosynthesis in Flavobacterium psychrotolerans

Class: Amino-acid biosynthesis. Proteins placed by automatic annotation (unreviewed entries).

Sub-pathway: L-leucine from 3-methyl-2-oxobutanoate
Step 2 of 4: 3-isopropylmalate dehydratase (EC 4.2.1.33). Genes: leuC (DB895_06600, A0A2U1JKW4), leuD (DB895_06595, A0A2U1JKZ0)
  (2R,3S)-3-isopropylmalate = (2S)-2-isopropylmalate [RHEA:32287]
Step 3 of 4: 3-isopropylmalate dehydrogenase (EC 1.1.1.85). Genes: leuB (DB895_09370, A0A2U1JII9), leuB (DB895_06580, A0A2U1JKF8)
  (2R,3S)-3-isopropylmalate + NAD(+) = 4-methyl-2-oxopentanoate + CO2 + NADH [RHEA:32271]
